Galactose metabolism in Streptomyces coryli

Class: Carbohydrate metabolism. Proteins placed by automatic annotation (unreviewed entries).

Member: UDP-glucose--hexose-1-phosphate uridylyltransferase (EC 2.7.7.12). Genes: galT (G5C51_28420, A0A6G4U6K7)
  alpha-D-galactose 1-phosphate + UDP-alpha-D-glucose = alpha-D-glucose 1-phosphate + UDP-alpha-D-galactose [RHEA:13989]
Member: UDP-glucose 4-epimerase (EC 5.1.3.2). Genes: galE (G5C51_00620, A0A6G4TSH3), galE (G5C51_28425, A0A6G4U6E5)
  UDP-alpha-D-glucose = UDP-alpha-D-galactose [RHEA:22168]
